Hydrogen sulfide biosynthesis in Hortaea werneckii EXF-2000

Class: Sulfur metabolism. Proteins placed by automatic annotation (unreviewed entries).

Sub-pathway: sulfite from sulfate
Step 1 of 3: sulfate adenylyltransferase (EC 2.7.7.4); adenylyl-sulfate kinase (EC 2.7.1.25). Genes: MET3 (BTJ68_01016, A0A1Z5TSP8), MET3 (BTJ68_00953, A0A1Z5TSV4)
  sulfate + ATP + H(+) = adenosine 5'-phosphosulfate + diphosphate [RHEA:18133]
  adenosine 5'-phosphosulfate + ATP = 3'-phosphoadenylyl sulfate + ADP + H(+) [RHEA:24152]
Step 2 of 3: adenylyl-sulfate kinase (EC 2.7.1.25). Genes: BTJ68_08971 (A0A1Z5T5B9), BTJ68_08262 (A0A1Z5T655)
  adenosine 5'-phosphosulfate + ATP = 3'-phosphoadenylyl sulfate + ADP + H(+) [RHEA:24152]
